7-cyano-7-deazaguanine biosynthesis in Rodentibacter genomosp. 1

Class: Purine metabolism. Proteins placed by automatic annotation (unreviewed entries).

Member: 6-carboxytetrahydropterin synthase (EC 4.1.2.50). Genes: BKK54_04455 (A0A1V3J719)
  7,8-dihydroneopterin 3'-triphosphate + H2O = 6-carboxy-5,6,7,8-tetrahydropterin + triphosphate + acetaldehyde + 2 H(+) [RHEA:27966]
Member: 7-carboxy-7-deazaguanine synthase (EC 4.3.99.3). Genes: queE (BKK54_04450, A0A1V3J6S0)
  6-carboxy-5,6,7,8-tetrahydropterin + H(+) = 7-carboxy-7-carbaguanine + NH4(+) [RHEA:27974]
Member: 7-cyano-7-deazaguanine synthase (EC 6.3.4.20). Genes: queC (BKK54_04460, A0A1V3J7R6)
  7-carboxy-7-carbaguanine + NH4(+) + 2 ATP = 7-cyano-7-carbaguanine + 2 AMP + 2 diphosphate + 2 H(+) [RHEA:27982]
